Galactose metabolism in Sporothrix brasiliensis 5110

Class: Carbohydrate metabolism. Proteins placed by automatic annotation (unreviewed entries).

Member: galactokinase (EC 2.7.1.6). Genes: SPBR_04919 (A0A0C2ICQ8)
  alpha-D-galactose + ATP = alpha-D-galactose 1-phosphate + ADP + H(+) [RHEA:13553]
Member: UDP-glucose--hexose-1-phosphate uridylyltransferase (EC 2.7.7.12). Genes: SPBR_00692 (A0A0C2FFF5)
  alpha-D-galactose 1-phosphate + UDP-alpha-D-glucose = alpha-D-glucose 1-phosphate + UDP-alpha-D-galactose [RHEA:13989]
Member: UDP-glucose 4-epimerase (EC 5.1.3.2). Genes: SPBR_08506 (A0A0C2EKF0)
  UDP-alpha-D-glucose = UDP-alpha-D-galactose [RHEA:22168]
